Protein translocation > peroxisome > importomer translocation system > receptor polyubiquitination system > component Pex2
Lotus japonicus, MapMan bin assignment (PLAZA 5.0)

Identifier: 23.4.1.4.1
Parent bin: Protein translocation > peroxisome > importomer translocation system > receptor polyubiquitination system

Genes assigned to this bin (1):
- Lj3g0013088
